MapMan bin: Multi-process regulation > G-protein-dependent signalling > G-protein coupled receptor (GPCR)
Species: Oryza sativa Japonica Group
Database: MapMan bin assignment (MapMan store resource 541)
Identifier: 27.9.1
Parent bin: Multi-process regulation > G-protein-dependent signalling

Genes assigned to this bin (1):
- LOC4340409 (G-protein coupled receptor 1)
